Pathway: Bacterial secretion system - Vreelandella sulfidaeris
KEGG pathway hsr03070
Organism: Vreelandella sulfidaeris (Prokaryotes > Bacteria > other Gammaproteobacteria > Vreelandella)
Genes are placed on KEGG's reference pathway by orthology. The organism may not use every step.
Class: Environmental Information Processing > Membrane transport

Gram-negative bacteria secrete a wide range of proteins whose functions include biogenesis of organelles, such as pilli and flagella, nutrient acquisition, virulence, and efflux of drugs and other toxins. Six distinct secretion systems have been shown to mediate protein export through the inner and outer membranes of Gram-negative bacteria. These pathways are highly conserved throughout the Gram-negative bacterial species. In Gram-positive bacteria, secreted proteins are commonly translocated across the single membrane by the Sec pathway or the two-arginine (Tat) pathway.

Genes
- HSBAA_16440: hypothetical protein [K12340]
- secD (HSBAA_09360): protein translocase subunit SecD [K03072]
- secF (HSBAA_09350): protein-export membrane protein SecF [K03074]
- secE (HSBAA_02880): protein translocase subunit SecE [K03073]
- HSBAA_05400: hypothetical protein [K03075]
- HSBAA_03310: hypothetical protein [K03076]
- yajC (HSBAA_09370): preprotein translocase subunit YajC [K03210]
- HSBAA_67000: hypothetical protein [K03217]
- yidC (HSBAA_67010): membrane protein insertase YidC [K03217]
- HSBAA_24890: hypothetical protein [K03070; EC 7.4.2.8]
- HSBAA_06810: hypothetical protein [K03110]
- secB (HSBAA_00690): protein-export protein SecB [K03071]
- HSBAA_06340: hypothetical protein [K03106; EC 3.6.5.4]
- HSBAA_53550: hypothetical protein [K03117]
- HSBAA_53560: hypothetical protein [K03118]
- HSBAA_46520: hypothetical protein [K11904]
- HSBAA_55580: hypothetical protein [K11904]
- HSBAA_55990: hypothetical protein [K11903]
- HSBAA_55860: type VI secretion system-associated lipoprotein [K11906]
- HSBAA_55830: hypothetical protein [K11892]
- HSBAA_55840: hypothetical protein [K11892]
